Organism: Mangrovivirga cuniculi. Proteins placed by automatic annotation (unreviewed entries).

Sub-pathway: 7,8-diaminononanoate from 8-amino-7-oxononanoate (SAM route)
Step 1 of 1: adenosylmethionine--8-amino-7-oxononanoate transaminase (EC 2.6.1.62). Genes: bioA (DCC35_07940, A0A4D7K5M4)
  (8S)-8-amino-7-oxononanoate + S-adenosyl-L-methionine = S-adenosyl-4-methylsulfanyl-2-oxobutanoate + (7R,8S)-7,8-diammoniononanoate [RHEA:16861]

Sub-pathway: biotin from 7,8-diaminononanoate
Step 1 of 2: dethiobiotin synthase (EC 6.3.3.3). Genes: bioD (DCC35_07935, A0A4D7JJ17)
  (7R,8S)-7,8-diammoniononanoate + CO2 + ATP = (4R,5S)-dethiobiotin + ADP + phosphate + 3 H(+) [RHEA:15805]
Step 2 of 2: biotin synthase (EC 2.8.1.6). Genes: bioB (DCC35_07925, A0A4D7JV13)
  (4R,5S)-dethiobiotin + (sulfur carrier)-SH + 2 reduced [2Fe-2S]-[ferredoxin] + 2 S-adenosyl-L-methionine = (sulfur carrier)-H + biotin + 2 5'-deoxyadenosine + 2 L-methionine + 2 oxidized [2Fe-2S]-[ferredoxin] [RHEA:22060]

Pathway: biotin biosynthesis (cofactor biosynthesis) in Mangrovivirga cuniculi.
